3-deoxy-D-manno-octulosonate biosynthesis in Legionella massiliensis

Class: Carbohydrate biosynthesis. Proteins placed by automatic annotation (unreviewed entries).

Sub-pathway: 3-deoxy-D-manno-octulosonate from D-ribulose 5-phosphate
Step 2 of 3: 3-deoxy-8-phosphooctulonate synthase (EC 2.5.1.55). Genes: kdsA (BN59_02893, A0A078L3R6)
  D-arabinose 5-phosphate + phosphoenolpyruvate + H2O = 3-deoxy-alpha-D-manno-2-octulosonate-8-phosphate + phosphate [RHEA:14053]
